A KEGG organism pathway
Organism: Venatoribacter cucullus (Prokaryotes > Bacteria > other Gammaproteobacteria > Venatoribacter)
The steps and any description are KEGG's general ones. This genome's genes are matched to them by orthology.

Reactions:
  trans-3-Chloro-2-propene-1-ol => trans-3-Chloroallyl aldehyde. trans-3-Chloro-2-propene-1-ol + NAD+ <=> trans-3-Chloroallyl aldehyde + NADH + H+ (R05233, EC 1.1.1.1). Catalysed by S-(hydroxymethyl)glutathione dehydrogenase / alcohol dehydrogenase: GJQ55_08765.
  cis-3-Chloro-2-propene-1-ol => cis-3-Chloroallyl aldehyde. cis-3-Chloro-2-propene-1-ol + NAD+ <=> cis-3-Chloroallyl aldehyde + NADH + H+ (R05234, EC 1.1.1.1). Catalysed by S-(hydroxymethyl)glutathione dehydrogenase / alcohol dehydrogenase: GJQ55_08765.

This pathway is Chloroalkane and chloroalkene degradation - Venatoribacter cucullus.
KEGG pathway vcw00625
Class: Metabolism > Xenobiotics biodegradation and metabolism
